GMP biosynthesis in [Torrubiella] hemipterigena

Class: Purine metabolism. Proteins placed by automatic annotation (unreviewed entries).

Sub-pathway: GMP from XMP (L-Gln route)
Step 1 of 1: GMP synthase (glutamine-hydrolyzing) (EC 6.3.5.2). Genes: VHEMI05434 (A0A0A1T458)
  XMP + L-glutamine + ATP + H2O = GMP + L-glutamate + AMP + diphosphate + 2 H(+) [RHEA:11680]
